Organism: Auxenochlorella protothecoides. Proteins placed by automatic annotation (unreviewed entries).

Other members. Genes: F751_3272 (A0A087STY7)

Pathway: fatty acid metabolism (lipid metabolism) in Auxenochlorella protothecoides.
